MapMan bin: RNA processing > pre-mRNA splicing > U2-type-intron-specific major spliceosome > U2 small nuclear ribonucleoprotein particle (snRNP) > snRNP-associated protein (SR140)
Species: Glycine max
Database: MapMan bin assignment (PLAZA 5.0)
Identifier: 16.2.1.2.10
Parent bin: RNA processing > pre-mRNA splicing > U2-type-intron-specific major spliceosome > U2 small nuclear ribonucleoprotein particle (snRNP)

Genes assigned to this bin (2):
- LOC100775729 (protein RRC1)
- LOC100776093 (protein RRC1)
